One subsystem of EMBL GEMs Alkaliflexus imshenetskii DSM 15055 Z 7010, a genome-scale metabolic model of Alkaliflexus imshenetskii DSM 15055 Z 7010: 21 reactions and 18 genes.
The model file names no subsystems; reactions are grouped by the subsystem or pathway that their identifiers have in BiGG, VMH, KEGG or MetaCyc, so a group may be only a fragment of its pathway.

- N-Acetyl-L-glutamate + ATP => N-Acetyl-L-glutamyl 5-phosphate + ADP in the cytosol. Acetylglutamate kinase (EC 2.7.2.8), encoded by WP_044117889.1.
- N-Acetyl-L-glutamate 5-semialdehyde + NADP+ + Phosphate <=> N-Acetyl-L-glutamyl 5-phosphate + H+ + NADPH in the cytosol. N-acetyl-g-glutamyl-phosphate reductase (EC 1.2.1.38), encoded by WP_044117886.1.
- N2-Acetyl-L-ornithine + 2-Oxoglutarate <=> N-Acetyl-L-glutamate 5-semialdehyde + L-Glutamate in the cytosol. Acetylornithine transaminase (EC 2.6.1.11), encoded by WP_026474638.1.
- ATP + L-Glutamate => ADP + L-Glutamate 5-phosphate in the cytosol. Glutamate 5-kinase (EC 2.7.2.11), encoded by WP_026474640.1.
- L-Glutamate 5-phosphate + H+ + NADPH => L-Glutamate 5-semialdehyde + NADP+ + Phosphate in the cytosol. Glutamate-5-semialdehyde dehydrogenase (EC 1.2.1.41), encoded by WP_026474641.1.
- L-Glutamate 5-semialdehyde => 1-Pyrroline-5-carboxylate + H+ + H2O in the cytosol. L-glutamate 5-semialdehyde dehydratase (spontaneous), spontaneous (no gene).
- 1-Pyrroline-5-carboxylate + 2 H2O + NAD+ => L-Glutamate + H+ + NADH in the cytosol. 1-pyrroline-5-carboxylate dehydrogenase (EC 1.5.1.12), encoded by WP_026473786.1.
- 1-Pyrroline-5-carboxylate + 2 H+ + NADPH => NADP+ + L-Proline in the cytosol. Pyrroline-5-carboxylate reductase (EC 1.5.1.2), encoded by WP_026474639.1.
- FAD + L-Proline => 1-Pyrroline-5-carboxylate + FADH2 + H+ in the cytosol. Proline dehydrogenase (EC 1.5.99.8), encoded by WP_026473813.1.
- L-Glutamate 5-phosphate + H+ + NADH => L-Glutamate 5-semialdehyde + NAD+ + Phosphate in the cytosol. Glutamate 5 semialdehyde dehydrogenase (EC 1.2.1.41), encoded by WP_026474641.1.
- H2O + L-Prolinylglycine => Glycine + L-Proline in the cytosol. Aminopeptidase (pro-gly), encoded by WP_026473885.1 or WP_026475258.1.
- 2 ATP + L-Glutamine + H2O + Bicarbonate => 2 ADP + Carbamoyl phosphate + L-Glutamate + 2 H+ + Phosphate in the cytosol. Carbamoyl-phosphate synthase (glutamine-hydrolysing) (EC 6.3.5.5), encoded by WP_026474632.1 or (WP_026474632.1 and WP_026474646.1).
- Carbamoyl phosphate + Ornithine <=> L-Citrulline + H+ + Phosphate in the cytosol. Ornithine carbamoyltransferase (EC 2.1.3.3), encoded by WP_026474642.1.
- L-Aspartate + ATP + L-Citrulline => AMP + N(omega)-(L-Arginino)succinate + H+ + Diphosphate in the cytosol. Argininosuccinate synthase (EC 6.3.4.5), encoded by WP_026474636.1.
- N(omega)-(L-Arginino)succinate <=> L-Arginine + Fumarate in the cytosol. Argininosuccinate lyase (EC 4.3.2.1), encoded by WP_044117890.1.
- L-Arginine + H+ => Agmatine + CO2 in the cytosol. Arginine decarboxylase (EC 4.1.1.19), encoded by WP_026475341.1.
- 2-Oxoglutarate + Ornithine => L-Glutamate + L-Glutamate 5-semialdehyde in the cytosol. Ornithine transaminase (EC 2.6.1.13), encoded by WP_026474638.1.
- 2-Oxoglutarate + Putrescine => 4-Aminobutanal + L-Glutamate in the cytosol. Putrescine Transaminase (EC 2.6.1.82), no gene assigned.
- 4-Aminobutanal + H2O + NAD+ => 4-Aminobutanoate + 2 H+ + NADH in the cytosol. Aminobutyraldehyde dehydrogenase (EC 1.2.1.3), encoded by WP_026473262.1.
- H2O + NAD+ + Succinic semialdehyde => 2 H+ + NADH + Succinate in the cytosol. Succinate-semialdehyde dehydrogenase (NAD) (EC 1.2.1.24), encoded by WP_026474453.1.
- H2O + NADP+ + Succinic semialdehyde => 2 H+ + NADPH + Succinate in the cytosol. Succinate-semialdehyde dehydrogenase (NADP) (EC 1.2.1.79), encoded by WP_026474453.1.

Genes: WP_026473262.1, WP_044117889.1, WP_026474638.1, WP_044117886.1, WP_026473885.1, WP_026475258.1, WP_026475341.1, WP_044117890.1, WP_026474636.1, WP_026474632.1, WP_026474646.1, WP_026474641.1, WP_026474640.1, WP_026474642.1, WP_026473786.1, WP_026474639.1, WP_026473813.1, WP_026474453.1

Subsystem: Arginine and proline metabolism